Organism: Aspergillus mulundensis. Proteins placed by automatic annotation (unreviewed entries).

Member: gluconokinase (EC 2.7.1.12). Genes: DSM5745_04911 (A0A3D8S5R6), DSM5745_01472 (A0A3D8T6K1)
  D-gluconate + ATP = 6-phospho-D-gluconate + ADP + H(+) [RHEA:19433]

Pathway: D-gluconate degradation (carbohydrate acid metabolism) in Aspergillus mulundensis.
